# Pterospermum kingtungense isolate czs-leaf (part 2 of 3)

GT1 (329): PTKIN_Ptkin08bG0142700 [XVF61595.1]; PTKIN_Ptkin02bG0152600 [XVF44793.1]; PTKIN_Ptkin08bG0144300 (fragment) [XVF61610.1]; PTKIN_Ptkin16aG0523000 [XVF83811.1]; PTKIN_Ptkin15bG0174100 [XVF81672.1]; PTKIN_Ptkin09bG0242700 [XVF65367.1]; PTKIN_Ptkin09bG0257200 [XVF65539.1]; PTKIN_Ptkin08bG0066700 [XVF60667.1]; PTKIN_Ptkin09bG0257400 [XVF65541.1]; PTKIN_Ptkin02bG0005300 [XVF43001.1]; PTKIN_Ptkin03bG0230300 [XVF48963.1]; PTKIN_Ptkin14bG0153900 [XVF78668.1]; PTKIN_Ptkin06aG0046400 [XVF55568.1]; PTKIN_Ptkin02bG0258800 [XVF46074.1]; PTKIN_Ptkin08bG0037200 (fragment) [XVF60340.1]; PTKIN_Ptkin15bG0044500 (fragment) [XVF80113.1]; PTKIN_Ptkin10aG0129500 [XVF67540.1]; PTKIN_Ptkin17bG0151300 [XVF85855.1]; PTKIN_Ptkin14bG0152700 (fragment) [XVF78656.1]; PTKIN_Ptkin08bG0180600 [XVF61993.1]; PTKIN_Ptkin09bG0257300 [XVF65540.1]; PTKIN_Ptkin13bG0258700 [XVF76341.1]; PTKIN_Ptkin12aG0008200 (fragment) [XVF71102.1]; PTKIN_Ptkin12aG0012100 (fragment) [XVF71140.1]; PTKIN_Ptkin16aG0523500 (fragment) [XVF83816.1]; PTKIN_Ptkin02bG0029500 [XVF43304.1]; PTKIN_Ptkin03bG0050700 [XVF46719.1]; PTKIN_Ptkin17bG0033500 (fragment) [XVF84396.1]; PTKIN_Ptkin12aG0010700 (fragment) [XVF71126.1]; PTKIN_Ptkin17bG0151400 [XVF85856.1]; PTKIN_Ptkin14bG0153700 (fragment) [XVF78666.1]; PTKIN_Ptkin13bG0026100 (fragment) [XVF73991.1]; PTKIN_Ptkin02bG0029000 (fragment) [XVF43299.1]; PTKIN_Ptkin08bG0179600 (fragment) [XVF61983.1]; PTKIN_Ptkin12aG0009500 [XVF71115.1]; PTKIN_Ptkin03bG0042000 (fragment) [XVF46615.1]; PTKIN_Ptkin07bG0238900 (fragment) [XVF59004.1]; PTKIN_Ptkin07bG0035400 [XVF58099.1]; PTKIN_Ptkin01aG0348500 (fragment) [XVF42282.1]; PTKIN_Ptkin04bG0141100 (fragment) [XVF50905.1]; PTKIN_Ptkin01aG0289500 [XVF41561.1]; PTKIN_Ptkin19aG0080300 [XVF88798.1]; PTKIN_Ptkin14bG0016600 [XVF77136.1]; PTKIN_Ptkin06aG0046100 [XVF55565.1]; PTKIN_Ptkin12aG0011000 (fragment) [XVF71129.1]; PTKIN_Ptkin01aG0283600 (fragment) [XVF41489.1]; PTKIN_Ptkin19aG0080900 [XVF88804.1]; PTKIN_Ptkin15bG0168900 (fragment) [XVF81610.1]; PTKIN_Ptkin12aG0080200 (fragment) [XVF71938.1]; PTKIN_Ptkin10aG0126200 [XVF67501.1]; PTKIN_Ptkin12aG0009400 [XVF71114.1]; PTKIN_Ptkin14bG0154700 [XVF78676.1]; PTKIN_Ptkin12aG0010000 (fragment) [XVF71119.1]; PTKIN_Ptkin14bG0153100 [XVF78660.1]; PTKIN_Ptkin12aG0011900 (fragment) [XVF71138.1]; PTKIN_Ptkin04bG0051900 [XVF49882.1]; PTKIN_Ptkin03bG0050500 (fragment) [XVF46717.1]; PTKIN_Ptkin15bG0169000 [XVF81611.1]; PTKIN_Ptkin15bG0168700 [XVF81608.1]; PTKIN_Ptkin11bG0036000 [XVF68870.1]; PTKIN_Ptkin08bG0144400 [XVF61611.1]; PTKIN_Ptkin08bG0180800 [XVF61995.1]; PTKIN_Ptkin14bG0154600 [XVF78675.1]; PTKIN_Ptkin03bG0050100 [XVF46713.1]; PTKIN_Ptkin15bG0044700 [XVF80115.1]; PTKIN_Ptkin08bG0142400 [XVF61592.1]; PTKIN_Ptkin08bG0143000 (fragment) [XVF61597.1]; PTKIN_Ptkin16aG0523900 (fragment) [XVF83820.1]; PTKIN_Ptkin07bG0249000 [XVF59112.1]; PTKIN_Ptkin17bG0033800 [XVF84398.1]; PTKIN_Ptkin09bG0195400 [XVF64793.1]; PTKIN_Ptkin03bG0051500 (fragment) [XVF46727.1]; PTKIN_Ptkin16aG0524100 [XVF83822.1]; PTKIN_Ptkin10aG0103700 [XVF67231.1]; PTKIN_Ptkin02bG0175400 [XVF45061.1]; PTKIN_Ptkin01aG0298300 (fragment) [XVF41668.1]; PTKIN_Ptkin14bG0153800 [XVF78667.1]; PTKIN_Ptkin16aG0523300 [XVF83814.1]; PTKIN_Ptkin15bG0052400 [XVF80205.1]; PTKIN_Ptkin17bG0140600 [XVF85727.1]; PTKIN_Ptkin12aG0010500 (fragment) [XVF71124.1]; PTKIN_Ptkin10aG0129400 [XVF67539.1]; PTKIN_Ptkin16aG0524700 (fragment) [XVF83829.1]; PTKIN_Ptkin03bG0050400 (fragment) [XVF46716.1]; PTKIN_Ptkin03bG0051400 (fragment) [XVF46726.1]; PTKIN_Ptkin14bG0003300 [XVF76980.1]; PTKIN_Ptkin03bG0006900 (fragment) [XVF46185.1]; PTKIN_Ptkin09bG0213000 [XVF65017.1]; PTKIN_Ptkin03bG0230600 (fragment) [XVF48966.1]; PTKIN_Ptkin01aG0298500 (fragment) [XVF41670.1]; PTKIN_Ptkin03bG0051600 [XVF46728.1]; PTKIN_Ptkin14bG0154300 (fragment) [XVF78672.1]; PTKIN_Ptkin17bG0128600 [XVF85579.1]; PTKIN_Ptkin12aG0011500 [XVF71134.1]; PTKIN_Ptkin16aG0524600 [XVF83828.1]; PTKIN_Ptkin03bG0134500 [XVF47732.1]; PTKIN_Ptkin08bG0142500 (fragment) [XVF61593.1]; PTKIN_Ptkin08bG0180000 (fragment) [XVF61987.1]; PTKIN_Ptkin11bG0004000 [XVF68451.1]; PTKIN_Ptkin02bG0028900 [XVF43298.1]; PTKIN_Ptkin03bG0049900 (fragment) [XVF46711.1]; PTKIN_Ptkin06aG0202800 [XVF57405.1]; PTKIN_Ptkin16aG0523100 [XVF83812.1]; PTKIN_Ptkin12aG0009800 (fragment) [XVF71118.1]; PTKIN_Ptkin12aG0008100 [XVF71101.1]; PTKIN_Ptkin02bG0091900 (fragment) [XVF44083.1]; PTKIN_Ptkin06aG0046800 [XVF55572.1]; PTKIN_Ptkin03bG0007500 [XVF46191.1]; PTKIN_Ptkin03bG0042300 [XVF46618.1]; PTKIN_Ptkin07bG0065200 [XVF58418.1]; PTKIN_Ptkin17bG0034100 [XVF84401.1]; PTKIN_Ptkin16aG0523700 [XVF83818.1]; PTKIN_Ptkin04bG0051700 [XVF49880.1]; PTKIN_Ptkin12aG0010400 [XVF71123.1]; PTKIN_Ptkin12aG0011800 (fragment) [XVF71137.1]; PTKIN_Ptkin12aG0008800 [XVF71108.1]; PTKIN_Ptkin08bG0180700 [XVF61994.1]; PTKIN_Ptkin08bG0142900 (fragment) [XVF61596.1]; PTKIN_Ptkin03bG0041300 [XVF46608.1]; PTKIN_Ptkin02bG0178600 [XVF45098.1]; PTKIN_Ptkin19aG0081000 [XVF88805.1]; PTKIN_Ptkin13bG0213300 [XVF75763.1]; PTKIN_Ptkin14bG0154400 [XVF78673.1]; PTKIN_Ptkin12aG0012200 (fragment) [XVF71141.1]; PTKIN_Ptkin08bG0180100 (fragment) [XVF61988.1]; PTKIN_Ptkin02bG0159100 [XVF44882.1]; PTKIN_Ptkin02bG0178700 [XVF45099.1]; PTKIN_Ptkin03bG0007300 (fragment) [XVF46189.1]; PTKIN_Ptkin04bG0060200 (fragment) [XVF49997.1]; PTKIN_Ptkin01aG0348600 (fragment) [XVF42283.1]; PTKIN_Ptkin14bG0153600 [XVF78665.1]; PTKIN_Ptkin18bG0145700 (fragment) [XVF87753.1]; PTKIN_Ptkin16aG0523400 (fragment) [XVF83815.1]; PTKIN_Ptkin12aG0011700 (fragment) [XVF71136.1]; PTKIN_Ptkin13bG0258800 [XVF76342.1]; PTKIN_Ptkin04bG0060500 [XVF50000.1]; PTKIN_Ptkin12aG0014900 (fragment) [XVF71171.1]; PTKIN_Ptkin12aG0008400 [XVF71104.1]; PTKIN_Ptkin07bG0287100 (fragment) [XVF59578.1]; PTKIN_Ptkin01aG0298200 (fragment) [XVF41667.1]; PTKIN_Ptkin08bG0066300 (fragment) [XVF60663.1]; PTKIN_Ptkin03bG0230500 [XVF48965.1]; PTKIN_Ptkin02bG0177900 (fragment) [XVF45090.1]; PTKIN_Ptkin12aG0011300 [XVF71132.1]; PTKIN_Ptkin16aG0094900 [XVF82968.1]; PTKIN_Ptkin08bG0141800 [XVF61586.1]; PTKIN_Ptkin12aG0008300 (fragment) [XVF71103.1]; PTKIN_Ptkin16aG0064600 (fragment) [XVF82630.1]; PTKIN_Ptkin03bG0007400 (fragment) [XVF46190.1]; PTKIN_Ptkin01aG0324400 [XVF41991.1]
GT1 (329): PTKIN_Ptkin04bG0060400 [XVF49999.1]; PTKIN_Ptkin16aG0523200 (fragment) [XVF83813.1]; PTKIN_Ptkin10aG0202300 [XVF68395.1]; PTKIN_Ptkin01aG0042600 [XVF39540.1]; PTKIN_Ptkin17bG0075700 [XVF84890.1]; PTKIN_Ptkin12aG0010800 [XVF71127.1]; PTKIN_Ptkin14bG0153000 (fragment) [XVF78659.1]; PTKIN_Ptkin01aG0111200 (fragment) [XVF40406.1]; PTKIN_Ptkin12aG0010100 [XVF71120.1]; PTKIN_Ptkin12aG0009300 [XVF71113.1]; PTKIN_Ptkin07bG0287300 (fragment) [XVF59580.1]; PTKIN_Ptkin08bG0144200 (fragment) [XVF61609.1]; PTKIN_Ptkin04bG0061100 [XVF50009.1]; PTKIN_Ptkin02bG0230300 [XVF45734.1]; PTKIN_Ptkin03bG0007000 [XVF46186.1]; PTKIN_Ptkin09bG0286000 [XVF65873.1]; PTKIN_Ptkin04bG0060600 (fragment) [XVF50001.1]; PTKIN_Ptkin03bG0007700 (fragment) [XVF46193.1]; PTKIN_Ptkin02bG0029400 (fragment) [XVF43303.1]; PTKIN_Ptkin13bG0290200 [XVF76731.1]; PTKIN_Ptkin16aG0064500 (fragment) [XVF82629.1]; PTKIN_Ptkin03bG0040300 [XVF46600.1]; PTKIN_Ptkin12aG0170400 [XVF73050.1]; PTKIN_Ptkin12aG0011400 (fragment) [XVF71133.1]; PTKIN_Ptkin01aG0110800 (fragment) [XVF40402.1]; PTKIN_Ptkin09bG0154400 (fragment) [XVF64263.1]; PTKIN_Ptkin12aG0010200 (fragment) [XVF71121.1]; PTKIN_Ptkin12aG0010300 [XVF71122.1]; PTKIN_Ptkin19aG0080500 [XVF88800.1]
GT1+GT1 (3): PTKIN_Ptkin07bG0065600 (fragment) [XVF58421.1]; PTKIN_Ptkin14bG0152800 (fragment) [XVF78657.1]; PTKIN_Ptkin13bG0290300 (fragment) [XVF76732.1]
GT2 (91): PTKIN_Ptkin18bG0021900 (fragment) [XVF86210.1]; PTKIN_Ptkin04bG0172500 [XVF51284.1]; PTKIN_Ptkin07bG0087200 [XVF58699.1]; PTKIN_Ptkin13bG0208100 [XVF75704.1]; PTKIN_Ptkin09bG0152100 [XVF64232.1]; PTKIN_Ptkin01aG0373400 [XVF42562.1]; PTKIN_Ptkin15bG0170400 [XVF81628.1]; PTKIN_Ptkin04bG0172000 (fragment) [XVF51276.1]; PTKIN_Ptkin13bG0215600 [XVF75794.1]; PTKIN_Ptkin05aG0073800 (fragment) [XVF53112.1]; PTKIN_Ptkin15bG0141000 [XVF81253.1]; PTKIN_Ptkin15bG0169500 [XVF81616.1]; PTKIN_Ptkin01aG0102300 (fragment) [XVF40298.1]; PTKIN_Ptkin15bG0170000 [XVF81622.1]; PTKIN_Ptkin13bG0027400 (fragment) [XVF74007.1]; PTKIN_Ptkin15bG0170100 [XVF81623.1]; PTKIN_Ptkin06aG0052400 [XVF55636.1]; PTKIN_Ptkin05aG0007600 [XVF52297.1]; PTKIN_Ptkin10aG0044000 (fragment) [XVF66531.1]; PTKIN_Ptkin13bG0180900 (fragment) [XVF75346.1]; PTKIN_Ptkin02bG0141600 (fragment) [XVF44659.1]; PTKIN_Ptkin19aG0026100 [XVF88140.1]; PTKIN_Ptkin12aG0111600 [XVF72318.1]; PTKIN_Ptkin04bG0172400 [XVF51282.1]; PTKIN_Ptkin10aG0093300 [XVF67098.1]; PTKIN_Ptkin14bG0033500 [XVF77319.1]; PTKIN_Ptkin15bG0170600 [XVF81631.1]; PTKIN_Ptkin09bG0049000 [XVF62937.1]; PTKIN_Ptkin04bG0172200 [XVF51278.1]; PTKIN_Ptkin15bG0170700 (fragment) [XVF81632.1]; PTKIN_Ptkin03bG0146500 [XVF47890.1]; PTKIN_Ptkin15bG0124200 [XVF81035.1]; PTKIN_Ptkin09bG0049100 [XVF62938.1]; PTKIN_Ptkin01aG0403600 [XVF42912.1]; PTKIN_Ptkin09bG0048800 [XVF62935.1]; PTKIN_Ptkin15bG0170800 (fragment) [XVF81633.1]; PTKIN_Ptkin18bG0108600 [XVF87300.1]; PTKIN_Ptkin13bG0253800 [XVF76282.1]; PTKIN_Ptkin06aG0155800 [XVF56880.1]; PTKIN_Ptkin15bG0169900 [XVF81621.1]; PTKIN_Ptkin19aG0021400 (fragment) [XVF88086.1]; PTKIN_Ptkin15bG0004200 [XVF79623.1]; PTKIN_Ptkin03bG0146000 [XVF47884.1]; PTKIN_Ptkin14bG0007700 [XVF77037.1]; PTKIN_Ptkin14bG0007200 [XVF77031.1]; PTKIN_Ptkin06aG0139300 [XVF56673.1]; PTKIN_Ptkin13bG0265900 [XVF76436.1]; PTKIN_Ptkin11bG0052400 [XVF69086.1]; PTKIN_Ptkin04bG0172300 [XVF51279.1]; PTKIN_Ptkin03bG0060800 [XVF46849.1]; PTKIN_Ptkin12aG0091400 (fragment) [XVF72065.1]; PTKIN_Ptkin10aG0044200 [XVF66533.1]; PTKIN_Ptkin16aG0510000 [XVF83680.1]; PTKIN_Ptkin15bG0170500 [XVF81629.1]; PTKIN_Ptkin09bG0049200 [XVF62941.1]; PTKIN_Ptkin05aG0074000 (fragment) [XVF53114.1]; PTKIN_Ptkin10aG0044100 (fragment) [XVF66532.1]; PTKIN_Ptkin17bG0055800 [XVF84666.1]; PTKIN_Ptkin15bG0170300 [XVF81625.1]; PTKIN_Ptkin03bG0171700 [XVF48208.1]; PTKIN_Ptkin08bG0040700 [XVF60379.1]; PTKIN_Ptkin06aG0155700 [XVF56879.1]; PTKIN_Ptkin04bG0172100 (fragment) [XVF51277.1]; PTKIN_Ptkin06aG0132800 [XVF56582.1]; PTKIN_Ptkin11bG0200100 [XVF70906.1]; PTKIN_Ptkin01aG0373300 [XVF42561.1]; PTKIN_Ptkin06aG0092600 (fragment) [XVF56133.1]; PTKIN_Ptkin09bG0094700 [XVF63537.1]; PTKIN_Ptkin06aG0155600 (fragment) [XVF56878.1]; PTKIN_Ptkin11bG0031900 (fragment) [XVF68823.1]; PTKIN_Ptkin01aG0058300 [XVF39759.1]; PTKIN_Ptkin06aG0092500 (fragment) [XVF56132.1]; PTKIN_Ptkin01aG0005500 [XVF39060.1]; PTKIN_Ptkin19aG0025500 (fragment) [XVF88134.1]; PTKIN_Ptkin14bG0009600 [XVF77061.1]; PTKIN_Ptkin01aG0102400 (fragment) [XVF40299.1]; PTKIN_Ptkin15bG0169600 (fragment) [XVF81618.1]; PTKIN_Ptkin03bG0145900 [XVF47883.1]; PTKIN_Ptkin07bG0038200 [XVF58129.1]; PTKIN_Ptkin09bG0048900 [XVF62936.1]; PTKIN_Ptkin06aG0155300 [XVF56874.1]; PTKIN_Ptkin16aG0081700 [XVF82828.1]; PTKIN_Ptkin12aG0091500 (fragment) [XVF72066.1]; PTKIN_Ptkin06aG0155400 [XVF56875.1]; PTKIN_Ptkin05aG0074100 [XVF53115.1]; PTKIN_Ptkin08bG0160800 [XVF61811.1]; PTKIN_Ptkin14bG0033600 (fragment) [XVF77321.1]; PTKIN_Ptkin14bG0009500 [XVF77060.1]; PTKIN_Ptkin04bG0233400 [XVF52042.1]; PTKIN_Ptkin12aG0140600 [XVF72693.1]; PTKIN_Ptkin15bG0088900 (fragment) [XVF80625.1]
GT2+GT2 (1): PTKIN_Ptkin01aG0373500 [XVF42563.1]
GT4 (31): PTKIN_Ptkin12aG0000800 [XVF71018.1]; PTKIN_Ptkin08bG0191000 [XVF62109.1]; PTKIN_Ptkin19aG0122600 [XVF89342.1]; PTKIN_Ptkin03bG0157500 [XVF48026.1]; PTKIN_Ptkin03bG0016300 [XVF46293.1]; PTKIN_Ptkin19aG0092700 [XVF88952.1]; PTKIN_Ptkin16aG0543600 [XVF84052.1]; PTKIN_Ptkin13bG0238600 [XVF76097.1]; PTKIN_Ptkin09bG0089800 [XVF63478.1]; PTKIN_Ptkin03bG0220200 [XVF48834.1]; PTKIN_Ptkin14bG0158200 [XVF78721.1]; PTKIN_Ptkin15bG0035400 [XVF80001.1]; PTKIN_Ptkin19aG0039600 [XVF88310.1]; PTKIN_Ptkin12aG0186700 [XVF73252.1]; PTKIN_Ptkin11bG0134600 [XVF70094.1]; PTKIN_Ptkin03bG0040900 [XVF46605.1]; PTKIN_Ptkin09bG0115300 [XVF63786.1]; PTKIN_Ptkin11bG0034900 [XVF68857.1]; PTKIN_Ptkin13bG0126800 [XVF74634.1]; PTKIN_Ptkin07bG0296400 [XVF59692.1]; PTKIN_Ptkin05aG0077900 [XVF53161.1]; PTKIN_Ptkin03bG0220500 [XVF48838.1]; PTKIN_Ptkin09bG0234100 [XVF65271.1]; PTKIN_Ptkin18bG0052600 [XVF86569.1]; PTKIN_Ptkin03bG0182000 [XVF48337.1]; PTKIN_Ptkin12aG0138100 [XVF72663.1]; PTKIN_Ptkin06aG0010900 (fragment) [XVF55122.1]; PTKIN_Ptkin13bG0294900 [XVF76787.1]; PTKIN_Ptkin06aG0070200 (fragment) [XVF55855.1]; PTKIN_Ptkin04bG0244700 [XVF52189.1]; PTKIN_Ptkin14bG0171000 [XVF78856.1]
GT5 (7): PTKIN_Ptkin01aG0091300 [XVF40187.1]; PTKIN_Ptkin15bG0060700 [XVF80309.1]; PTKIN_Ptkin08bG0056300 [XVF60544.1]; PTKIN_Ptkin05aG0080300 [XVF53188.1]; PTKIN_Ptkin05aG0095400 [XVF53388.1]; PTKIN_Ptkin07bG0254100 [XVF59169.1]; PTKIN_Ptkin04bG0164100 [XVF51184.1]
GT8 (61): PTKIN_Ptkin08bG0102200 [XVF61105.1]; PTKIN_Ptkin06aG0205000 [XVF57435.1]; PTKIN_Ptkin17bG0083500 [XVF84995.1]; PTKIN_Ptkin07bG0286100 [XVF59565.1]; PTKIN_Ptkin07bG0041100 [XVF58161.1]; PTKIN_Ptkin01aG0303700 [XVF41733.1]; PTKIN_Ptkin15bG0078100 (fragment) [XVF80490.1]; PTKIN_Ptkin08bG0177700 [XVF61964.1]; PTKIN_Ptkin09bG0003900 [XVF62392.1]; PTKIN_Ptkin05aG0182000 [XVF54461.1]; PTKIN_Ptkin08bG0064600 [XVF60639.1]; PTKIN_Ptkin12aG0108300 [XVF72288.1]; PTKIN_Ptkin06aG0220300 [XVF57625.1]; PTKIN_Ptkin04bG0209100 [XVF51738.1]; PTKIN_Ptkin12aG0193900 [XVF73344.1]; PTKIN_Ptkin01aG0303500 (fragment) [XVF41731.1]; PTKIN_Ptkin04bG0054500 [XVF49915.1]; PTKIN_Ptkin09bG0032400 [XVF62740.1]; PTKIN_Ptkin10aG0074800 [XVF66890.1]; PTKIN_Ptkin15bG0112600 [XVF80905.1]; PTKIN_Ptkin01aG0073400 [XVF39945.1]; PTKIN_Ptkin10aG0027700 [XVF66342.1]; PTKIN_Ptkin06aG0173300 [XVF57062.1]; PTKIN_Ptkin11bG0039000 [XVF68908.1]; PTKIN_Ptkin12aG0079200 [XVF71926.1]; PTKIN_Ptkin01aG0356800 [XVF42372.1]; PTKIN_Ptkin13bG0163200 [XVF75133.1]; PTKIN_Ptkin09bG0166300 [XVF64399.1]; PTKIN_Ptkin15bG0030600 [XVF79940.1]; PTKIN_Ptkin15bG0139300 [XVF81230.1]; PTKIN_Ptkin01aG0304300 [XVF41739.1]; PTKIN_Ptkin15bG0188800 [XVF81851.1]; PTKIN_Ptkin08bG0077000 [XVF60797.1]; PTKIN_Ptkin12aG0148600 [XVF72793.1]; PTKIN_Ptkin11bG0168500 [XVF70524.1]; PTKIN_Ptkin09bG0135700 [XVF64045.1]; PTKIN_Ptkin10aG0097100 [XVF67145.1]; PTKIN_Ptkin15bG0097800 [XVF80719.1]; PTKIN_Ptkin10aG0003800 [XVF66061.1]; PTKIN_Ptkin05aG0032800 [XVF52619.1]; PTKIN_Ptkin01aG0320900 [XVF41938.1]; PTKIN_Ptkin03bG0044200 [XVF46644.1]; PTKIN_Ptkin01aG0304200 [XVF41738.1]; PTKIN_Ptkin12aG0140700 [XVF72694.1]; PTKIN_Ptkin06aG0220200 [XVF57624.1]; PTKIN_Ptkin13bG0002300 [XVF73683.1]; PTKIN_Ptkin17bG0073800 [XVF84868.1]; PTKIN_Ptkin09bG0004000 [XVF62393.1]; PTKIN_Ptkin09bG0125800 [XVF63928.1]; PTKIN_Ptkin15bG0089000 [XVF80626.1]; PTKIN_Ptkin01aG0010500 [XVF39126.1]; PTKIN_Ptkin07bG0092100 [XVF58753.1]; PTKIN_Ptkin01aG0304100 [XVF41737.1]; PTKIN_Ptkin12aG0125000 [XVF72486.1]; PTKIN_Ptkin07bG0062800 [XVF58394.1]; PTKIN_Ptkin08bG0043900 (fragment) [XVF60414.1]; PTKIN_Ptkin02bG0094100 (fragment) [XVF44109.1]; PTKIN_Ptkin06aG0220400 [XVF57626.1]; PTKIN_Ptkin14bG0064400 [XVF77652.1]; PTKIN_Ptkin06aG0220600 (fragment) [XVF57628.1]; PTKIN_Ptkin09bG0295400 [XVF65998.1]
GT10 (3): PTKIN_Ptkin10aG0132500 [XVF67582.1]; PTKIN_Ptkin09bG0076600 [XVF63296.1]; PTKIN_Ptkin02bG0181200 [XVF45137.1]
GT13 (1): PTKIN_Ptkin09bG0229700 [XVF65218.1]
GT14 (13): PTKIN_Ptkin01aG0381500 (fragment) [XVF42649.1]; PTKIN_Ptkin02bG0120400 [XVF44442.1]; PTKIN_Ptkin07bG0044300 [XVF58193.1]; PTKIN_Ptkin03bG0083500 [XVF47119.1]; PTKIN_Ptkin06aG0148900 [XVF56794.1]; PTKIN_Ptkin17bG0108700 [XVF85326.1]; PTKIN_Ptkin04bG0099700 [XVF50433.1]; PTKIN_Ptkin08bG0047900 [XVF60453.1]; PTKIN_Ptkin14bG0140600 [XVF78522.1]; PTKIN_Ptkin11bG0141800 [XVF70196.1]; PTKIN_Ptkin19aG0046200 [XVF88380.1]; PTKIN_Ptkin07bG0044100 (fragment) [XVF58190.1]; PTKIN_Ptkin13bG0281100 [XVF76624.1]
GT16 (2): PTKIN_Ptkin12aG0063400 [XVF71734.1]; PTKIN_Ptkin15bG0154400 [XVF81432.1]
GT17 (5): PTKIN_Ptkin19aG0043300 [XVF88343.1]; PTKIN_Ptkin07bG0025300 [XVF57972.1]; PTKIN_Ptkin17bG0088100 [XVF85060.1]; PTKIN_Ptkin02bG0078400 [XVF43902.1]; PTKIN_Ptkin08bG0025700 [XVF60204.1]
GT19 (1): PTKIN_Ptkin15bG0163400 [XVF81543.1]
GT20 (14): PTKIN_Ptkin03bG0135700 [XVF47746.1]; PTKIN_Ptkin17bG0078500 [XVF84929.1]; PTKIN_Ptkin19aG0018600 [XVF88056.1]; PTKIN_Ptkin02bG0040200 [XVF43438.1]; PTKIN_Ptkin18bG0106700 [XVF87284.1]; PTKIN_Ptkin04bG0084900 [XVF50295.1]; PTKIN_Ptkin18bG0103700 [XVF87250.1]; PTKIN_Ptkin04bG0230800 [XVF52007.1]; PTKIN_Ptkin19aG0012100 [XVF87981.1]; PTKIN_Ptkin17bG0128800 [XVF85582.1]; PTKIN_Ptkin02bG0088400 [XVF44039.1]; PTKIN_Ptkin01aG0096500 [XVF40244.1]; PTKIN_Ptkin01aG0099500 [XVF40279.1]; PTKIN_Ptkin14bG0192900 [XVF79105.1]
GT21 (2): PTKIN_Ptkin03bG0241800 [XVF49105.1]; PTKIN_Ptkin19aG0066300 [XVF88630.1]
GT22 (3): PTKIN_Ptkin03bG0140200 [XVF47802.1]; PTKIN_Ptkin15bG0013600 [XVF79735.1]; PTKIN_Ptkin14bG0166100 [XVF78798.1]
GT24 (1): PTKIN_Ptkin10aG0141700 [XVF67689.1]
GT28 (7): PTKIN_Ptkin03bG0156300 (fragment) [XVF48014.1]; PTKIN_Ptkin05aG0139500 (fragment) [XVF53927.1]; PTKIN_Ptkin03bG0156200 [XVF48013.1]; PTKIN_Ptkin04bG0115700 [XVF50614.1]; PTKIN_Ptkin19aG0038100 [XVF88288.1]; PTKIN_Ptkin03bG0174400 [XVF48243.1]; PTKIN_Ptkin19aG0129900 (fragment) [XVF89434.1]
GT29 (4): PTKIN_Ptkin11bG0058300 [XVF69156.1]; PTKIN_Ptkin03bG0065300 [XVF46901.1]; PTKIN_Ptkin02bG0002900 [XVF42972.1]; PTKIN_Ptkin04bG0020500 [XVF49536.1]
GT30 (1): PTKIN_Ptkin06aG0051100 [XVF55621.1]
GT31 (47): PTKIN_Ptkin04bG0185300 [XVF51434.1]; PTKIN_Ptkin13bG0285100 [XVF76666.1]; PTKIN_Ptkin17bG0135000 [XVF85671.1]; PTKIN_Ptkin11bG0094600 [XVF69606.1]; PTKIN_Ptkin04bG0160500 [XVF51137.1]; PTKIN_Ptkin10aG0003400 [XVF66057.1]; PTKIN_Ptkin11bG0183200 [XVF70697.1]; PTKIN_Ptkin05aG0080700 [XVF53192.1]; PTKIN_Ptkin05aG0101400 (fragment) [XVF53468.1]; PTKIN_Ptkin04bG0186000 (fragment) [XVF51446.1]; PTKIN_Ptkin15bG0044200 [XVF80110.1]; PTKIN_Ptkin04bG0185700 (fragment) [XVF51443.1]; PTKIN_Ptkin19aG0123200 [XVF89349.1]; PTKIN_Ptkin17bG0071100 [XVF84828.1]; PTKIN_Ptkin16aG0515100 [XVF83728.1]; PTKIN_Ptkin18bG0144600 [XVF87737.1]; PTKIN_Ptkin18bG0093100 [XVF87104.1]; PTKIN_Ptkin04bG0163700 [XVF51179.1]; PTKIN_Ptkin09bG0088300 [XVF63455.1]; PTKIN_Ptkin05aG0062200 [XVF52989.1]; PTKIN_Ptkin14bG0163100 (fragment) [XVF78772.1]; PTKIN_Ptkin19aG0103100 [XVF89094.1]; PTKIN_Ptkin14bG0041000 [XVF77413.1]; PTKIN_Ptkin03bG0103000 [XVF47364.1]; PTKIN_Ptkin07bG0052300 [XVF58280.1]; PTKIN_Ptkin02bG0015400 [XVF43124.1]; PTKIN_Ptkin03bG0102900 [XVF47362.1]; PTKIN_Ptkin11bG0128800 (fragment) [XVF70033.1]; PTKIN_Ptkin11bG0017800 [XVF68641.1]; PTKIN_Ptkin09bG0219000 (fragment) [XVF65091.1]; PTKIN_Ptkin01aG0034100 [XVF39431.1]; PTKIN_Ptkin05aG0163500 [XVF54226.1]; PTKIN_Ptkin10aG0082800 [XVF66971.1]; PTKIN_Ptkin03bG0181400 [XVF48329.1]; PTKIN_Ptkin11bG0094500 [XVF69605.1]; PTKIN_Ptkin03bG0132600 [XVF47709.1]; PTKIN_Ptkin09bG0003500 [XVF62384.1]; PTKIN_Ptkin01aG0082300 [XVF40063.1]; PTKIN_Ptkin04bG0143300 (fragment) [XVF50931.1]; PTKIN_Ptkin17bG0156100 [XVF85916.1]; PTKIN_Ptkin02bG0130000 [XVF44518.1]; PTKIN_Ptkin12aG0177800 [XVF73142.1]; PTKIN_Ptkin13bG0175300 [XVF75289.1]; PTKIN_Ptkin03bG0025500 [XVF46424.1]; PTKIN_Ptkin05aG0058900 (fragment) [XVF52947.1]; PTKIN_Ptkin02bG0096000 [XVF44130.1]; PTKIN_Ptkin09bG0186200 [XVF64666.1]
GT32 (6): PTKIN_Ptkin06aG0010200 [XVF55114.1]; PTKIN_Ptkin06aG0010100 [XVF55113.1]; PTKIN_Ptkin06aG0010300 [XVF55115.1]; PTKIN_Ptkin13bG0295700 [XVF76796.1]; PTKIN_Ptkin13bG0295400 [XVF76793.1]; PTKIN_Ptkin18bG0126700 [XVF87521.1]
GT33 (2): PTKIN_Ptkin07bG0096800 [XVF58818.1]; PTKIN_Ptkin08bG0096600 (fragment) [XVF61039.1]
GT34 (5): PTKIN_Ptkin08bG0124600 [XVF61381.1]; PTKIN_Ptkin07bG0260300 [XVF59241.1]; PTKIN_Ptkin09bG0020600 [XVF62589.1]; PTKIN_Ptkin05aG0173800 (fragment) [XVF54342.1]; PTKIN_Ptkin12aG0133900 [XVF72600.1]
GT35 (6): PTKIN_Ptkin11bG0039800 [XVF68920.1]; PTKIN_Ptkin08bG0065400 [XVF60651.1]; PTKIN_Ptkin17bG0150000 [XVF85839.1]; PTKIN_Ptkin01aG0114100 [XVF40445.1]; PTKIN_Ptkin07bG0063000 [XVF58397.1]; PTKIN_Ptkin03bG0046600 [XVF46671.1]
GT37 (3): PTKIN_Ptkin04bG0066300 [XVF50087.1]; PTKIN_Ptkin02bG0017800 [XVF43155.1]; PTKIN_Ptkin17bG0154600 [XVF85895.1]
GT41 (6): PTKIN_Ptkin09bG0244400 [XVF65385.1]; PTKIN_Ptkin01aG0358100 [XVF42388.1]; PTKIN_Ptkin06aG0170500 [XVF57034.1]; PTKIN_Ptkin06aG0064400 [XVF55774.1]; PTKIN_Ptkin08bG0074700 (fragment) [XVF60764.1]; PTKIN_Ptkin13bG0243800 [XVF76159.1]
GT43 (6): PTKIN_Ptkin08bG0113900 [XVF61237.1]; PTKIN_Ptkin06aG0035400 [XVF55431.1]; PTKIN_Ptkin13bG0270800 [XVF76495.1]; PTKIN_Ptkin01aG0054600 [XVF39706.1]; PTKIN_Ptkin07bG0270000 [XVF59366.1]; PTKIN_Ptkin03bG0201200 [XVF48569.1]
GT47 (64): PTKIN_Ptkin04bG0017800 [XVF49495.1]; PTKIN_Ptkin04bG0190000 [XVF51501.1]; PTKIN_Ptkin06aG0154400 [XVF56863.1]; PTKIN_Ptkin05aG0030500 [XVF52588.1]; PTKIN_Ptkin05aG0054400 [XVF52885.1]; PTKIN_Ptkin09bG0240400 (fragment) [XVF65343.1]; PTKIN_Ptkin03bG0157700 [XVF48028.1]; PTKIN_Ptkin10aG0193400 [XVF68292.1]; PTKIN_Ptkin06aG0049600 [XVF55606.1]; PTKIN_Ptkin03bG0200000 [XVF48556.1]; PTKIN_Ptkin17bG0102800 [XVF85250.1]; PTKIN_Ptkin19aG0122500 [XVF89341.1]; PTKIN_Ptkin03bG0200100 [XVF48557.1]; PTKIN_Ptkin04bG0124900 [XVF50717.1]; PTKIN_Ptkin19aG0109300 [XVF89181.1]; PTKIN_Ptkin03bG0033900 [XVF46524.1]; PTKIN_Ptkin19aG0063800 [XVF88598.1]; PTKIN_Ptkin06aG0154600 [XVF56865.1]; PTKIN_Ptkin17bG0046900 [XVF84562.1]; PTKIN_Ptkin05aG0170700 [XVF54307.1]; PTKIN_Ptkin09bG0248500 [XVF65428.1]; PTKIN_Ptkin06aG0154700 [XVF56866.1]; PTKIN_Ptkin06aG0132400 [XVF56578.1]; PTKIN_Ptkin15bG0151800 [XVF81396.1]; PTKIN_Ptkin16aG0517900 [XVF83756.1]; PTKIN_Ptkin19aG0109400 [XVF89182.1]; PTKIN_Ptkin09bG0240500 [XVF65344.1]; PTKIN_Ptkin01aG0011600 [XVF39137.1]; PTKIN_Ptkin07bG0249700 [XVF59120.1]; PTKIN_Ptkin13bG0256100 [XVF76311.1]; PTKIN_Ptkin02bG0063700 [XVF43728.1]; PTKIN_Ptkin01aG0383300 [XVF42670.1]; PTKIN_Ptkin01aG0374000 (fragment) [XVF42568.1]; PTKIN_Ptkin09bG0167300 [XVF64413.1]; PTKIN_Ptkin09bG0071900 [XVF63242.1]; PTKIN_Ptkin19aG0040000 (fragment) [XVF88314.1]; PTKIN_Ptkin03bG0157800 [XVF48029.1]; PTKIN_Ptkin10aG0109500 (fragment) [XVF67294.1]; PTKIN_Ptkin15bG0127300 [XVF81075.1]; PTKIN_Ptkin03bG0243600 [XVF49129.1]; PTKIN_Ptkin02bG0249700 [XVF45960.1]; PTKIN_Ptkin02bG0254900 [XVF46025.1]; PTKIN_Ptkin10aG0062200 [XVF66746.1]; PTKIN_Ptkin12aG0093700 [XVF72091.1]; PTKIN_Ptkin19aG0040100 [XVF88315.1]; PTKIN_Ptkin12aG0060500 [XVF71693.1]; PTKIN_Ptkin19aG0063900 [XVF88599.1]; PTKIN_Ptkin10aG0200300 [XVF68373.1]; PTKIN_Ptkin06aG0147300 [XVF56778.1]; PTKIN_Ptkin04bG0204400 [XVF51686.1]; PTKIN_Ptkin11bG0008100 [XVF68507.1]; PTKIN_Ptkin06aG0154500 [XVF56864.1]; PTKIN_Ptkin05aG0210600 [XVF54797.1]; PTKIN_Ptkin04bG0211700 [XVF51774.1]; PTKIN_Ptkin05aG0030100 (fragment) [XVF52584.1]; PTKIN_Ptkin05aG0145700 (fragment) [XVF53994.1]; PTKIN_Ptkin05aG0036200 [XVF52658.1]; PTKIN_Ptkin08bG0134200 [XVF61494.1]; PTKIN_Ptkin01aG0011500 [XVF39136.1]; PTKIN_Ptkin03bG0182100 [XVF48338.1]; PTKIN_Ptkin12aG0060400 [XVF71692.1]; PTKIN_Ptkin03bG0012800 [XVF46253.1]; PTKIN_Ptkin06aG0089600 (fragment) [XVF56097.1]; PTKIN_Ptkin04bG0070100 [XVF50125.1]
GT48 (14): PTKIN_Ptkin01aG0118200 [XVF40497.1]; PTKIN_Ptkin18bG0124100 [XVF87488.1]; PTKIN_Ptkin12aG0016900 [XVF71199.1]; PTKIN_Ptkin07bG0093800 [XVF58775.1]; PTKIN_Ptkin11bG0106300 [XVF69744.1]; PTKIN_Ptkin05aG0196000 [XVF54614.1]; PTKIN_Ptkin07bG0071100 [XVF58502.1]; PTKIN_Ptkin11bG0106200 [XVF69741.1]; PTKIN_Ptkin03bG0116700 [XVF47535.1]; PTKIN_Ptkin10aG0070000 [XVF66836.1]; PTKIN_Ptkin14bG0201900 (fragment) [XVF79206.1]; PTKIN_Ptkin08bG0074200 [XVF60760.1]; PTKIN_Ptkin09bG0061900 [XVF63102.1]; PTKIN_Ptkin09bG0061700 [XVF63100.1]
GT50 (1): PTKIN_Ptkin12aG0033900 [XVF71393.1]
GT51 (1): PTKIN_Ptkin01aG0031000 (fragment) [XVF39391.1]
GT57 (2): PTKIN_Ptkin12aG0055900 [XVF71645.1]; PTKIN_Ptkin11bG0112600 [XVF69833.1]
GT58 (1): PTKIN_Ptkin12aG0133700 [XVF72595.1]
GT59 (1): PTKIN_Ptkin13bG0282000 [XVF76633.1]
GT61 (9): PTKIN_Ptkin11bG0189900 [XVF70788.1]; PTKIN_Ptkin05aG0131300 [XVF53842.1]; PTKIN_Ptkin02bG0020200 [XVF43185.1]; PTKIN_Ptkin14bG0038700 [XVF77384.1]; PTKIN_Ptkin05aG0131400 [XVF53843.1]; PTKIN_Ptkin13bG0213600 [XVF75768.1]; PTKIN_Ptkin17bG0151900 [XVF85862.1]; PTKIN_Ptkin04bG0109200 [XVF50539.1]; PTKIN_Ptkin06aG0096500 [XVF56175.1]
GT64 (4): PTKIN_Ptkin13bG0205200 [XVF75666.1]; PTKIN_Ptkin03bG0166500 [XVF48135.1]; PTKIN_Ptkin16aG0093700 [XVF82956.1]; PTKIN_Ptkin16aG0532200 [XVF83913.1]
GT66 (3): PTKIN_Ptkin19aG0064500 [XVF88604.1]; PTKIN_Ptkin03bG0243300 [XVF49126.1]; PTKIN_Ptkin16aG0048900 [XVF82448.1]